A KEGG organism pathway
Organism: Thiomicrorhabdus lithotrophica (Prokaryotes > Bacteria > other Gammaproteobacteria > Thiomicrorhabdus)
Derived from the reference map by orthology, which does not show that the pathway is active here.

[Reaction sequence 1]
1. L-Glutamate => N-Acetyl-L-glutamate. Acetyl-CoA + L-Glutamate <=> CoA + N-Acetyl-L-glutamate (R00259, EC 2.3.1.1). Catalysed by glutamate N-acetyltransferase / amino-acid N-acetyltransferase: argJ (NR989_08350); amino-acid N-acetyltransferase: argA (NR989_08305).
2. N-Acetyl-L-glutamate => N-Acetyl-L-glutamate 5-phosphate. ATP + N-Acetyl-L-glutamate <=> ADP + N-Acetyl-L-glutamate 5-phosphate (R02649, EC 2.7.2.8). Catalysed by acetylglutamate kinase: argB (NR989_10220).
3. N-Acetyl-L-glutamate 5-phosphate => N-Acetyl-L-glutamate 5-semialdehyde. N-Acetyl-L-glutamate 5-semialdehyde + Orthophosphate + NADP+ <=> N-Acetyl-L-glutamate 5-phosphate + NADPH + H+ (R03443, EC 1.2.1.38). Catalysed by N-acetyl-gamma-glutamyl-phosphate reductase: argC (NR989_02115).
4. N-Acetyl-L-glutamate 5-semialdehyde => N-Acetylornithine. N-Acetylornithine + 2-Oxoglutarate <=> N-Acetyl-L-glutamate 5-semialdehyde + L-Glutamate (R02283, EC 2.6.1.11). Catalysed by acetylornithine/N-succinyldiaminopimelate aminotransferase: NR989_08965.
5. N-Acetylornithine <=> L-Ornithine. N-Acetylornithine + L-Glutamate <=> L-Ornithine + N-Acetyl-L-glutamate (R02282, EC 2.3.1.35). Catalysed by glutamate N-acetyltransferase / amino-acid N-acetyltransferase: argJ.

[Reaction sequence 2]
1. Carbamoyl phosphate + L-Ornithine => L-Citrulline. Carbamoyl phosphate + L-Ornithine <=> Orthophosphate + L-Citrulline (R01398, EC 2.1.3.3). Catalysed by ornithine carbamoyltransferase: argF (NR989_08970).
2. L-Citrulline + L-Aspartate => N-(L-Arginino)succinate. ATP + L-Citrulline + L-Aspartate <=> AMP + Diphosphate + N-(L-Arginino)succinate (R01954, EC 6.3.4.5). Catalysed by argininosuccinate synthase: NR989_06800.
3. N-(L-Arginino)succinate => L-Arginine + Fumarate. N-(L-Arginino)succinate <=> Fumarate + L-Arginine (R01086, EC 4.3.2.1). Catalysed by argininosuccinate lyase: argH (NR989_00680).

[Reaction sequence 3 (genes listed for only part of it)]
1. Ammonia => L-Glutamine. ATP + L-Glutamate + Ammonia <=> ADP + Orthophosphate + L-Glutamine (R00253, EC 6.3.1.2). Catalysed by glutamine synthetase: glnA (NR989_02975).
2. L-Glutamine => Carbamoyl phosphate. 2 ATP + L-Glutamine + HCO3- + H2O <=> 2 ADP + Orthophosphate + L-Glutamate + Carbamoyl phosphate (R00575, EC 6.3.5.5). Catalysed by carbamoyl-phosphate synthase large subunit: carB (NR989_04365); carbamoyl-phosphate synthase small subunit: carA (NR989_04360).
3. Carbamoyl phosphate => L-Citrulline. Reaction R01398 (argF), as in step 1 of reaction sequence 2.
4. L-Citrulline => N-(L-Arginino)succinate. Reaction R01954 (NR989_06800), as in step 2 of reaction sequence 2.
5. N-(L-Arginino)succinate => L-Arginine. Reaction R01086 (argH), as in step 3 of reaction sequence 2.
6. L-Arginine => CO2 + Ammonia. Reaction R13308. No gene is listed for this step.

[Further reactions]
* L-Glutamate <=> Ammonia. L-Glutamate + NADP+ + H2O <=> 2-Oxoglutarate + Ammonia + NADPH + H+ (R00248, EC 1.4.1.4). Catalysed by glutamate dehydrogenase (NADP+): NR989_04210.
* L-Glutamine => Ammonia. L-Glutamine + H2O <=> L-Glutamate + Ammonia (R00256, EC 6.3.5.5). Catalysed by carbamoyl-phosphate synthase large subunit: carB; carbamoyl-phosphate synthase small subunit: carA.
* Urea <=> Urea-1-carboxylate. ATP + Urea + HCO3- <=> ADP + Orthophosphate + Urea-1-carboxylate (R00774, EC 6.3.4.6). Catalysed by urea/guanidine carboxylase: uca (NR989_04170).
* Urea-1-carboxylate => CO2. Urea-1-carboxylate + H2O <=> 2 CO2 + 2 Ammonia (R00005, EC 3.5.1.54). Catalysed by allophanate hydrolase: atzF (NR989_04165).
* 2-Oxoglutarate => L-Glutamate. L-Aspartate + 2-Oxoglutarate <=> Oxaloacetate + L-Glutamate (R00355, EC 2.6.1.1). Catalysed by aspartate aminotransferase: NR989_02575.

[Compounds on the reference map, across all species]
CO2; Ammonia; L-Glutamate; 2-Oxoglutarate; L-Aspartate; L-Arginine; L-Glutamine; L-Ornithine; Urea; Fumarate; Carbamoyl phosphate; L-Citrulline; N-Acetylornithine; N-Acetyl-L-glutamate; Urea-1-carboxylate; N-Acetyl-L-glutamate 5-semialdehyde; N-(L-Arginino)succinate; N-Acetyl-L-glutamate 5-phosphate; N-Acetyl-L-citrulline; LysW-L-glutamate; LysW-L-glutamyl 5-phosphate; LysW-L-glutamate 5-semialdehyde; LysW-L-ornithine

This pathway is Arginine biosynthesis - Thiomicrorhabdus lithotrophica.
KEGG pathway tlh00220
Class: Metabolism > Amino acid metabolism

[Modules complete in this genome]
* Ornithine biosynthesis, glutamate => ornithine (M00028)
* Arginine biosynthesis, ornithine => arginine (M00844)

[Related pathways]
* Citrate cycle (TCA cycle); Pyrimidine metabolism; Alanine, aspartate and glutamate metabolism; Arginine and proline metabolism; D-Amino acid metabolism; Nitrogen metabolism
